Organism: Flammeovirga pacifica. Proteins placed by automatic annotation (unreviewed entries).

Other members. Genes: NH26_11440 (A0A1S1Z0X4)

Pathway: UMP biosynthesis via salvage pathway (pyrimidine metabolism) in Flammeovirga pacifica.
